Coenzyme F420 biosynthesis in Acrocarpospora pleiomorpha

Class: Cofactor biosynthesis. Proteins placed by automatic annotation (unreviewed entries).

Member: phosphoenolpyruvate guanylyltransferase (EC 2.7.7.105). Genes: cofC (Aple_097450, A0A5M3Y0Y6)
  phosphoenolpyruvate + GTP + H(+) = enolpyruvoyl-2-diphospho-5'-guanosine + diphosphate [RHEA:30519]
